Organism: Chryseobacterium takakiae. Proteins placed by automatic annotation (unreviewed entries).

Sub-pathway: L-homocysteine from S-adenosyl-L-homocysteine
Step 1 of 1: adenosylhomocysteinase (EC 3.13.2.1). Genes: ahcY (SAMN05444408_107153, A0A1M4Y7A3)
  S-adenosyl-L-homocysteine + H2O = L-homocysteine + adenosine [RHEA:21708]

Pathway: L-homocysteine biosynthesis (amino-acid biosynthesis) in Chryseobacterium takakiae.
